L-arginine biosynthesis in Aleadryas rufinucha

Class: Amino-acid biosynthesis. Proteins placed by automatic annotation (unreviewed entries).

Sub-pathway: L-arginine from L-ornithine and carbamoyl phosphate
Step 2 of 3: argininosuccinate synthase (EC 6.3.4.5). Genes: Ass1_0 (ALERUF_R14586, A0A7K8HQY2)
  L-citrulline + L-aspartate + ATP = 2-(N(omega)-L-arginino)succinate + AMP + diphosphate + H(+) [RHEA:10932]

Not placed at a step:
Other members. Genes: Ass1_1 (ALERUF_R15003, A0A7K8HUS1)
